A KEGG organism pathway
Organism: Basfia succiniciproducens (Prokaryotes > Bacteria > other Gammaproteobacteria > Basfia)
The steps and any description are KEGG's general ones. This genome's genes are matched to them by orthology.

## Reaction sequence 1
Step 1: Pantothenate => D-4'-Phosphopantothenate. ATP + Pantothenate <=> ADP + D-4'-Phosphopantothenate (R03018, EC 2.7.1.33). Catalysed by type I pantothenate kinase: A4G13_07935.
Step 2: D-4'-Phosphopantothenate => (R)-4'-Phosphopantothenoyl-L-cysteine. CTP + D-4'-Phosphopantothenate + L-Cysteine <=> CMP + Diphosphate + (R)-4'-Phosphopantothenoyl-L-cysteine (R04231, EC 6.3.2.5). Catalysed by phosphopantothenoylcysteine decarboxylase / phosphopantothenate---cysteine ligase: A4G13_06985.
Step 3: (R)-4'-Phosphopantothenoyl-L-cysteine => Pantetheine 4'-phosphate. (R)-4'-Phosphopantothenoyl-L-cysteine <=> Pantetheine 4'-phosphate + CO2 (R03269, EC 4.1.1.36). Catalysed by phosphopantothenoylcysteine decarboxylase / phosphopantothenate---cysteine ligase: A4G13_06985.
Step 4: Pantetheine 4'-phosphate <=> Dephospho-CoA. ATP + Pantetheine 4'-phosphate <=> Diphosphate + Dephospho-CoA (R03035, EC 2.7.7.3). Catalysed by pantetheine-phosphate adenylyltransferase: A4G13_07025.
Step 5: Dephospho-CoA => CoA. ATP + Dephospho-CoA <=> ADP + CoA (R00130, EC 2.7.1.24). Catalysed by dephospho-CoA kinase: A4G13_10195.

## Further reactions
- L-Valine <=> 3-Methyl-2-oxobutanoic acid. L-Valine + 2-Oxoglutarate <=> 3-Methyl-2-oxobutanoic acid + L-Glutamate (R01214, EC 2.6.1.42). Catalysed by branched-chain amino acid aminotransferase: A4G13_02250.
- 3-Aminopropanal => beta-Alanine. 3-Aminopropanal + NAD+ + H2O <=> beta-Alanine + NADH + H+ (R00904, EC 1.2.1.3). Catalysed by aldehyde dehydrogenase (NAD+): A4G13_05210, A4G13_07585.
- Pantetheine 4'-phosphate <=> Dephospho-CoA. Dephospho-CoA + H2O <=> Pantetheine 4'-phosphate + AMP (R03036, EC 3.6.1.9). Catalysed by nucleoside triphosphate diphosphatase: A4G13_10170.
- CoA + Apo-[acyl-carrier protein] => Acyl-carrier protein + Adenosine 3',5'-bisphosphate. CoA + Apo-[acyl-carrier protein] <=> Adenosine 3',5'-bisphosphate + Acyl-carrier protein (R01625, EC 2.7.8.-). Catalysed by 4'-phosphopantetheinyl transferase: A4G13_05810.
- Pyruvate => (S)-2-Acetolactate. (S)-2-Acetolactate + CO2 <=> 2 Pyruvate (R00226, EC 2.2.1.6). Catalysed by acetolactate synthase I/II/III large subunit: A4G13_04220, A4G13_08095; acetolactate synthase I/III small subunit: A4G13_04215; acetolactate synthase II small subunit: A4G13_08090.
- (S)-2-Acetolactate => (R)-2,3-Dihydroxy-3-methylbutanoate. (R)-2,3-Dihydroxy-3-methylbutanoate + NADP+ <=> (S)-2-Acetolactate + NADPH + H+ (R04439, EC 1.1.1.86). Catalysed by ketol-acid reductoisomerase: A4G13_09025.
- (R)-2,3-Dihydroxy-3-methylbutanoate => 3-Methyl-2-oxobutanoic acid. (R)-2,3-Dihydroxy-3-methylbutanoate <=> 3-Methyl-2-oxobutanoic acid + H2O (R04441, EC 4.2.1.9). Catalysed by dihydroxy-acid dehydratase: A4G13_08080.
- 3-Ureidopropionate => beta-Alanine. 3-Ureidopropionate + H2O <=> beta-Alanine + CO2 + Ammonia (R00905, EC 3.5.1.6). Catalysed by beta-ureidopropionase / N-carbamoyl-L-amino-acid hydrolase: A4G13_05230.
- Pantetheine => Pantetheine 4'-phosphate. ATP + Pantetheine <=> ADP + Pantetheine 4'-phosphate (R02971, EC 2.7.1.33). Catalysed by type I pantothenate kinase: A4G13_07935.
- N-((R)-Pantothenoyl)-L-cysteine => (R)-4'-Phosphopantothenoyl-L-cysteine. ATP + N-((R)-Pantothenoyl)-L-cysteine <=> ADP + (R)-4'-Phosphopantothenoyl-L-cysteine (R04391, EC 2.7.1.33). Catalysed by type I pantothenate kinase: A4G13_07935.

The pathway described above: Pantothenate and CoA biosynthesis - Basfia succiniciproducens
KEGG pathway bsun00770
Class: Metabolism > Metabolism of cofactors and vitamins

## Modules complete in this genome
- Valine/isoleucine biosynthesis, pyruvate => valine / 2-oxobutanoate => isoleucine (M00019)
- Coenzyme A biosynthesis, pantothenate => CoA (M00120)
